A KEGG organism pathway
Organism: Luteimonas sp. JM171 (Prokaryotes > Bacteria > other Gammaproteobacteria > Luteimonas)
Projected from a reference pathway through KEGG orthologs, so not all of it need apply to this organism.
Only part of this genome's gene assignments is listed here.

[Genes]
BGP89_00990: molybdenum cofactor biosynthesis protein B [K03638; EC 2.7.7.75]

The pathway described above: Sulfur relay system - Luteimonas sp. JM171
KEGG pathway luj04122
Class: Genetic Information Processing > Folding, sorting and degradation

Ubiquitin and ubiquitin-like proteins (Ubls) are signalling messengers that control many cellular functions, such as cell proliferation, apoptosis, and DNA repair. It is suggested that Ub-protein modification evolved from prokaryotic sulfurtransfer systems. Molybdenum cofactor (Moco) and thiamin are sulfur-containing cofactors whose biosynthesis includes a key sulfur transfer step that uses unique sulfur carrier proteins, MoaD and ThiS. Ubiquitin, MoaD, and ThiS are all structurally related proteins whose C-termini are activated through adenylation by homologous E1-like enzymes. s2T biosynthesis may share similar chemistry with Moco and thiamin synthesis. In Saccharomyces cerevisiae, Urm1 and Uba4 function as part of a ubl protein conjugation system, though they have sequence homology to bacterial sulfur-transfer enzymes and the ability to function in sulfur transfer.
